Path2Models BMID000000140887: Carotenoid biosynthesis
Organism: Monosiga brevicollis MX1
1 reaction and 1 gene.
The model assigns no subsystems; reactions are grouped by the KEGG pathway of their KEGG reaction, so a group may be only a fragment of its pathway. Arrows are two-way because the pipeline did not curate directions.

1. farnesyl-diphosphate:farnesyl-diphosphate farnesyltransferase (MNXR59177_i), EC 2.5.1.-, 2.5.1.103, 2.5.1.21, 2.5.1.96
   2 Farnesyl diphosphate <-> diphosphate(3-) + presqualene diphosphate  (intracellular)
   Genes: MONBRDRAFT_38891